Fluoroacetic acid toxicity
Organism: Canis familiaris. WikiPathways WP4966.
This pathway was inferred from Homo sapiens pathway WP4966.gpml (WP4966_r141723) with a 100.0% conversion rate.
Classified as: altered metabolic pathway; altered citric acid cycle pathway; disease pathway

Pathway on fluoroacetic acid toxicity describing how it ultimately leads to disturbance of the Krebs cycle.

Steps of the pathway:
- Fluoroacetaldehyde => Fluoroacetic acid (catalysed by (ALDH3A2 (LOC119868887), ALDH9A1, ALDH2))
- Fluoroacetic acid + Acetate => Fluoroacetyl-CoA (catalysed by ACSS2)
- Fluoroacetyl-CoA => Fluorocitric acid (catalysed by CS)
- Fluorocitric acid => 4-Hydroxy-trans-aconitate (catalysed by ACO2)
- 4-Hydroxy-trans-aconitate -| ACO2
- Citric acid => Isocitric acid (catalysed by ACO2)

Gene products (6): ACO2, LOC119868887, ALDH9A1, ACSS2, ALDH2, CS

Small molecules: Isocitric acid, 4-Hydroxy-trans-aconitate, Fluoroacetic acid, Fluoroacetyl-CoA, Citric acid, Acetate, Fluoroacetaldehyde, Fluorocitric acid

Linked pathways: Citric acid cycle (Krebs cycle)
Diagram labels: Aldehyde dehydrogenases
References:
- Johnson BM et al. (2020) Metabolic and Pharmaceutical Aspects of Fluorinated Compounds. J Med Chem. PMID 32182061